Organism: Camptotheca acuminata
Source: CacuminataCyc enzyme list, placed on PMN pathways by enzyme name (computationally predicted pathway/genome database)

Reactions in order:
1. H+ + sulfate + ATP => adenosine 5'-phosphosulfate + diphosphate (EC 2.7.7.4)
   enzyme: sulfate adenylyltransferase, encoded by CACGENE08349, CACGENE16767, CACGENE02925
2. adenosine 5'-phosphosulfate + 2 glutathione => 2 H+ + sulfite + AMP + glutathione disulfide (EC 1.8.4.9)
   no enzyme is linked to this step in the database
3. sulfite + 6 reduced ferredoxin [iron-sulfur] cluster + 8 H+ => hydrogen sulfide + 6 oxidized ferredoxin [iron-sulfur] cluster + 3 H2O (EC 1.8.7.1)
   enzyme: octaheme sulfite reductase, encoded by CACGENE10148, CACGENE10149, CACGENE18563

Genes (6): CACGENE08349, CACGENE16767, CACGENE02925, CACGENE10148, CACGENE10149, CACGENE18563

The pathway described above is: assimilatory sulfate reduction II

Identifier: SULFMETII-PWY
Synonyms: sulfur metabolism; sulfur assimilation
Pathway class: Assimilatory Sulfate Reduction
Linked pathways: adenosine 5'-phosphosulfate -> sulfate activation for sulfonation; hydrogen sulfide -> L-cysteine biosynthesis I
Evidence in the reference record: computational

Summary (from the reference record of this pathway):
Plants serve as nutritional sulfur sources for animals. In higher plants, sulfur metabolism starts with sulfate which is acquired from soil by plant roots. The uptake of sulfate into roots and subsequent transport to leaves are mediated by sulfate transporter(s). Sulfate must be reduced before it can be incorporated into organic compounds. The reduction of sulfate to sulfide involves several intermediates. First, sulfur is activated to APS (adenosine 5'-phosphosulfate). Next, the activated form, APS, enters either the reductive sulfate assimilation pathway involving APS reductase and sulfite reductase, or the sulfation pathway involving APS kinase. The sulfation pathway is a minor pathway for sulfate assimilation. Its product PAPS is used as a sulfuryl donor in sulfotransferase reactions where a sulfate group is added to an oxygen moiety to form a sulfate ester bond. One example is the biosynthesis of glucosinolates. In the reductive assimilation pathway, sulfide is incorporated into cysteine, and later into methionine (L-methionine biosynthesis II (plants)), which are the two major sulfur-containing organic compounds in plants. Interesting points of the pathway enzymes: OAS thiol-lyase (OAS-TL) and serine acetyltransferase (SAT) can form an enzyme complex and the formation of the complex is thought to play an important role in enzyme regulation. In the complex form, SAT activity is high, whereas OAS-TL activity is low. When the complex dissociates, SAT becomes inactive and OAS-TL is more active. The formation of the complex is regulated by the concentration of OAS (O-acetylserine) and sulfide, where OAS triggers the dissociation of the complex and sulfide counteracts the effect of OAS. When sulfur supply is available, the enzyme complex forms and more OAS accumulate by active SAT. OAS is subsequently converted to cysteine by free, unbound OAS-TL which is in excess supply in the cell. When the plant is under deficient sulfur supply, OAS accumulates as a result. OAS triggers the dissociation of the complex and SAT becomes inactive to ensure no additional OAS is generated. Regulation of the pathway: In addition to the above mentioned enzyme regulation mechanism, sulfate assimilation is developmentally regulated. The highest activities of sulfate assimilation enzymes are found in growing tissues including young leaves and root tips where there is a high demand for cysteine and metionine for protein biosynthesis. The pathway is also regulated by supply of the reductants, glutathione for APS reductase and ferredoxin for sulfite reductase. In photosynthetic leaves, photosynthesis is the ultimate source of electrons. In leaves, the activity of sulfite reductase was shown directly linked to circadian phasing. Gene expression of sulfate assimilation enzymes is also found induced by sulfur deficiency conditions, exposure of plants to heavy metals, and oxidative stress. See more in reviews[PMID 16307301].
